Organism: Vreelandella glaciei. Proteins placed by automatic annotation (unreviewed entries).

Sub-pathway: protoheme from protoporphyrin-IX
Step 1 of 1: protoporphyrin ferrochelatase (EC 4.98.1.1); coproporphyrin ferrochelatase (EC 4.99.1.9). Genes: hemH (HZS80_08575, A0A7Z0LSK1)
  heme b + 2 H(+) = protoporphyrin IX + Fe(2+) [RHEA:22584]
  Fe-coproporphyrin III + 2 H(+) = coproporphyrin III + Fe(2+) [RHEA:49572]

Not placed at a step:
Other members. Genes: HZS80_02140 (A0A7Z0LQ28)

Pathway: protoheme biosynthesis (porphyrin-containing compound metabolism) in Vreelandella glaciei.
